Organism: Neptunomonas japonica JAMM 1380. Proteins placed by automatic annotation (unreviewed entries).

Member: ribonucleoside-diphosphate reductase (EC 1.17.4.1). Genes: nrdA (NEJAP_1019, A0A7R6PIP1)
  a 2'-deoxyribonucleoside 5'-diphosphate + [thioredoxin]-disulfide + H2O = a ribonucleoside 5'-diphosphate + [thioredoxin]-dithiol [RHEA:23252]
Other members. Genes: nrdB (NEJAP_1020, A0A7R6PM58)

Pathway: DNA replication (genetic information processing) in Neptunomonas japonica JAMM 1380.
